L-histidine degradation into L-glutamate in Amycolatopsis tolypomycina

Class: Amino-acid degradation. Proteins placed by automatic annotation (unreviewed entries).

Sub-pathway: N-formimidoyl-L-glutamate from L-histidine
Step 1 of 3: histidine ammonia-lyase (EC 4.3.1.3). Genes: SAMN04489727_0479 (A0A1H4IGI8)
  L-histidine = trans-urocanate + NH4(+) [RHEA:21232]
Step 2 of 3: urocanate hydratase (EC 4.2.1.49). Genes: hutU (SAMN04489727_0478, A0A1H4IE49)
  4-imidazolone-5-propanoate = trans-urocanate + H2O [RHEA:13101]
Step 3 of 3: imidazolonepropionase (EC 3.5.2.7). Genes: hutI (SAMN04489727_0475, A0A1H4IE40)
  4-imidazolone-5-propanoate + H2O = N-formimidoyl-L-glutamate [RHEA:23660]
